Organism: Chromatium okenii. Proteins placed by automatic annotation (unreviewed entries).

Member: tRNA (guanine(46)-N(7))-methyltransferase (EC 2.1.1.33). Genes: trmB (CXB77_16940, A0A2S7XQ94)
  guanosine(46) in tRNA + S-adenosyl-L-methionine = N(7)-methylguanosine(46) in tRNA + S-adenosyl-L-homocysteine [RHEA:42708]

Pathway: N(7)-methylguanine-tRNA biosynthesis (trna modification) in Chromatium okenii.
